Organism: Actinacidiphila paucisporea. Proteins placed by automatic annotation (unreviewed entries).

Sub-pathway: L-homocysteine from S-adenosyl-L-homocysteine
Step 1 of 1: adenosylhomocysteinase (EC 3.13.2.1). Genes: ahcY (SAMN05216499_107264, A0A1M7FCP1)
  S-adenosyl-L-homocysteine + H2O = L-homocysteine + adenosine [RHEA:21708]

Pathway: L-homocysteine biosynthesis (amino-acid biosynthesis) in Actinacidiphila paucisporea.
